TNF signaling pathway - Pongo abelii (Sumatran orangutan)
KEGG pathway pon04668
Organism: Pongo abelii (Sumatran orangutan) (Eukaryotes > Animals > Mammals > Primates)
Genes are placed on KEGG's reference pathway by orthology. The organism may not use every step.
Class: Environmental Information Processing > Signal transduction

Interactions and regulation (reference wiring, genes placed by orthology):
  Key: -> activation, -| inhibition, => induced expression, =| repressed expression, --- binding, -+- dissociation, ..> indirect effect, -/- lost interaction, ... state change.
  TNF -> TNFRSF1A
  TNFRSF1A -> TRADD
  TNFRSF1A -+- BAG4
  TRAF2/TRAF5 -> MAP3K7; MAP3K14; BIRC3/BIRC2
  BIRC3/BIRC2 ubiquitinates RIPK1
  RIPK1 -> IKBKG
  MAP3K7 phosphorylates MAP2K4/MAP2K7, MAP2K3/MAP2K6 and IKBKB
  MAP2K3/MAP2K6 phosphorylates MAPK12 group (MAPK12, MAPK11, MAPK14, MAPK13)
  MAPK12 group -> CEBPB
  MAPK12 group ..> RPS6KA5/RPS6KA4
  RPS6KA5/RPS6KA4 -> CREB1 group (CREB1, CREB3L2, CREB3L1, CREB3L4, CREB3, CREB3L3, ATF2, ATF4, CREB5, ATF6B, 100431578 [ATF4])
  MAP2K4/MAP2K7 phosphorylates MAPK10/MAPK8/MAPK9
  MAPK10/MAPK8/MAPK9 ..> JUN/FOS
  MAPK10/MAPK8/MAPK9 -> ITCH (phosphorylation)
  ITCH -| CFLAR
  CFLAR -| CASP8/CASP10
  CASP8/CASP10 -> CASP7; CASP3
  IKBKB phosphorylates NFKBIA
  NFKBIA -+- RELA/NFKB1
  RELA/NFKB1 => CFLAR
  MAP3K14 phosphorylates CHUK
  MAP3K5 -> MAP2K4/MAP2K7
  MAP3K8 -> MAP2K4/MAP2K7
  MAP3K8 phosphorylates MAP2K1
  MAP2K1 phosphorylates MAPK1/MAPK3
  MAPK1/MAPK3 ..> RPS6KA5/RPS6KA4
  RIPK1 --- RIPK3
  RIPK3 phosphorylates MLKL
  MLKL -> PGAM5
  RIPK1 -> FADD (phosphorylation)
  FADD -> CASP8/CASP10
  PGAM5 -> DNM1L (dephosphorylation)
  TNF/LTA -> TNFRSF1B
  TNFRSF1B -> TRAF2; DAB2IP
  TNFRSF1B -> IRF1 (indirect effect)
  TRAF2 -> PIK3CB group (PIK3CB, PIK3CG, PIK3CA, PIK3CD, PIK3R1, PIK3R3, PIK3R2, PIK3R5); MAP3K14; BIRC3/BIRC2
  MAP3K14 phosphorylates IKBKG/IKBKB/CHUK
  IKBKG/IKBKB/CHUK phosphorylates NFKBIA
  PIK3CB group ..> AKT1/AKT3/AKT2 (phosphorylation)
  BIRC3/BIRC2 -> RIPK1
  RIPK1 -> MAP2K3
  MAP2K3 phosphorylates MAPK12 group
  DAB2IP ..> MAPK10/MAPK8/MAPK9
  MAPK10/MAPK8/MAPK9 phosphorylates JUN
  IRF1 => IFNB1

Genes:
  PIK3CB (100432846): phosphatidylinositol 4,5-bisphosphate 3-kinase catalytic subunit beta isoform isoform X1 [K00922; EC 2.7.1.153]
  PIK3CG (100453085): phosphatidylinositol 4,5-bisphosphate 3-kinase catalytic subunit gamma isoform [K00922; EC 2.7.1.153]
  PIK3CA (100453779): phosphatidylinositol 4,5-bisphosphate 3-kinase catalytic subunit alpha isoform [K00922; EC 2.7.1.153]
  PIK3CD (103889133): phosphatidylinositol 4,5-bisphosphate 3-kinase catalytic subunit delta isoform isoform X1 [K00922; EC 2.7.1.153]
  MMP3 (100461529): stromelysin-1 [K01394; EC 3.4.24.17]
  MMP9 (100455867): LOW QUALITY PROTEIN: matrix metalloproteinase-9 [K01403; EC 3.4.24.35]
  CASP3 (100435491): caspase-3 [K02187; EC 3.4.22.56]
  FADD (100439256): FAS-associated death domain protein [K02373]
  NFKB1 (100461595): nuclear factor NF-kappa-B p105 subunit isoform X3 [K02580]
  PIK3R1 (100173589): phosphatidylinositol 3-kinase regulatory subunit alpha [K02649]
  PIK3R3 (100174298): phosphatidylinositol 3-kinase regulatory subunit gamma [K02649]
  PIK3R2 (100437617): phosphatidylinositol 3-kinase regulatory subunit beta [K02649]
  PIK3R5 (100455593): phosphoinositide 3-kinase regulatory subunit 5 isoform X3 [K02649]
  RIPK1 (100449028): receptor-interacting serine/threonine-protein kinase 1 isoform X2 [K02861; EC 2.7.11.1]
  TNF (100447558): tumor necrosis factor [K03156]
  TNFRSF1A (100438667): tumor necrosis factor receptor superfamily member 1A [K03158]
  TRADD (100442719): tumor necrosis factor receptor type 1-associated DEATH domain protein isoform X1 [K03171]
  TRAF1 (100172676): TNF receptor-associated factor 1 [K03172]
  TRAF2 (100458089): TNF receptor-associated factor 2 [K03173; EC 2.3.2.27]
  TRAF3 (100460079): TNF receptor-associated factor 3 isoform X1 [K03174]
  MAP2K1 (100446021): dual specificity mitogen-activated protein kinase kinase 1 [K04368; EC 2.7.12.2]
  MAPK1 (100169740): mitogen-activated protein kinase 1 [K04371; EC 2.7.11.24]
  MAPK3 (100431824): mitogen-activated protein kinase 3 [K04371; EC 2.7.11.24]
  100431578: cyclic AMP-dependent transcription factor ATF-4 [K04374]
  ATF4 (100462459): cyclic AMP-dependent transcription factor ATF-4 [K04374]
  FOS (100462290): protein c-Fos [K04379]
  CASP7 (100435918): caspase-7 isoform X1 [K04397; EC 3.4.22.60]
  CASP8 (100172115): caspase-8 [K04398; EC 3.4.22.61]
  CASP10 (100174433): caspase-10 [K04400; EC 3.4.22.63]
  TAB1 (103888975): TGF-beta-activated kinase 1 and MAP3K7-binding protein 1 isoform X1 [K04403]
  TAB2 (100174071): TGF-beta-activated kinase 1 and MAP3K7-binding protein 2 [K04404]
  MAP3K8 (103889401): mitogen-activated protein kinase kinase kinase 8 [K04415; EC 2.7.11.25]
  MAP3K5 (100458776): mitogen-activated protein kinase kinase kinase 5 isoform X1 [K04426; EC 2.7.11.25]
  MAP3K7 (100171454): mitogen-activated protein kinase kinase kinase 7 [K04427; EC 2.7.11.25]
  MAP2K4 (100439299): dual specificity mitogen-activated protein kinase kinase 4 isoform X2 [K04430; EC 2.7.12.2]
  MAP2K7 (100431600): dual specificity mitogen-activated protein kinase kinase 7 isoform X3 [K04431; EC 2.7.12.2]
  MAP2K3 (100457536): dual specificity mitogen-activated protein kinase kinase 3 isoform X2 [K04432; EC 2.7.12.2]
  MAP2K6 (100448382): dual specificity mitogen-activated protein kinase kinase 6 isoform X1 [K04433; EC 2.7.12.2]
  MAPK10 (100174482): mitogen-activated protein kinase 10 [K04440; EC 2.7.11.24]
  MAPK8 (100437424): mitogen-activated protein kinase 8 isoform X1 [K04440; EC 2.7.11.24]
  MAPK9 (100459133): mitogen-activated protein kinase 9 isoform X1 [K04440; EC 2.7.11.24]
  MAPK12 (100437263): mitogen-activated protein kinase 12 isoform X2 [K04441; EC 2.7.11.24]
  MAPK11 (100438358): mitogen-activated protein kinase 11 isoform X1 [K04441; EC 2.7.11.24]
  MAPK14 (100449269): mitogen-activated protein kinase 14 isoform X1 [K04441; EC 2.7.11.24]
  MAPK13 (100449853): mitogen-activated protein kinase 13 isoform X1 [K04441; EC 2.7.11.24]
  RPS6KA5 (100173967): ribosomal protein S6 kinase alpha-5 [K04445; EC 2.7.11.1]
  JUN (100450292): transcription factor Jun [K04448]
  ATF2 (100450554): cyclic AMP-dependent transcription factor ATF-2 isoform X1 [K04450]
  AKT1 (100442100): RAC-alpha serine/threonine-protein kinase isoform X2 [K04456; EC 2.7.11.1]
  AKT3 (100448114): RAC-gamma serine/threonine-protein kinase isoform X1 [K04456; EC 2.7.11.1]
  AKT2 (100454279): RAC-beta serine/threonine-protein kinase isoform X3 [K04456; EC 2.7.11.1]
  MAP3K14 (100436201): mitogen-activated protein kinase kinase kinase 14 [K04466; EC 2.7.11.25]
  CHUK (100174735): inhibitor of nuclear factor kappa-B kinase subunit alpha [K04467; EC 2.7.11.10]
  IL1B (100454379): interleukin-1 beta [K04519]
  SOCS3 (100446544): suppressor of cytokine signaling 3 [K04696]
  CFLAR (100172025): CASP8 and FADD-like apoptosis regulator [K04724]
  XIAP (100449741): E3 ubiquitin-protein ligase XIAP isoform X1 [K04725; EC 2.3.2.27]
  100937717: LOW QUALITY PROTEIN: E3 ubiquitin-protein ligase XIAP [K04725; EC 2.3.2.27]
  NFKBIA (100459445): NF-kappa-B inhibitor alpha [K04734]
  RELA (100456049): transcription factor p65 isoform X1 [K04735]
  TNFRSF1B (100447138): tumor necrosis factor receptor superfamily member 1B isoform X2 [K05141]
  IL18R1 (100442607): interleukin-18 receptor 1 isoform X1 [K05173]
  IL6 (100453941): interleukin-6 isoform X2 [K05405]
  IFNB1 (100441074): interferon beta [K05415]
  LIF (100447794): leukemia inhibitory factor [K05419]
  CSF2 (100447424): granulocyte-macrophage colony-stimulating factor [K05427]
  IL15 (100456813): interleukin-15 [K05433]
  VEGFD (100433743): vascular endothelial growth factor D [K05449]
  VEGFC (100453191): vascular endothelial growth factor C [K05449]
  CSF1 (100452144): macrophage colony-stimulating factor 1 isoform X1 [K05453]
  LTA (100446211): lymphotoxin-alpha [K05468]
  CXCL1 (100438959): growth-regulated alpha protein [K05505]
  CXCL3 (100440799): C-X-C motif chemokine 3 [K05505]
  CXCL2 (100441532): C-X-C motif chemokine 2 [K05505]
  CXCL6 (100437856): C-X-C motif chemokine 6 [K05506]
  CXCL5 (100440433): C-X-C motif chemokine 5 [K05506]
  CX3CL1 (100172425): fractalkine precursor [K05508]
  ITCH (100442751): E3 ubiquitin-protein ligase Itchy homolog isoform X1 [K05632; EC 2.3.2.26]
  CREB1 (100294619): cyclic AMP-responsive element-binding protein 1 [K05870]
  JAG1 (100431986): protein jagged-1 [K06052]
  ADAM17 (100439426): disintegrin and metalloproteinase domain-containing protein 17 [K06059; EC 3.4.24.86]
  ICAM1 (100437727): intercellular adhesion molecule 1 [K06490]
  SELE (100441604): E-selectin [K06494]
  VCAM1 (100173168): vascular cell adhesion protein 1 precursor [K06527]
  IKBKB (100440586): inhibitor of nuclear factor kappa-B kinase subunit beta isoform X5 [K07209; EC 2.7.11.10]
  IKBKG (100449496): NF-kappa-B essential modulator isoform X1 [K07210]
  MMP14 (100171646): matrix metalloproteinase-14 precursor [K07763; EC 3.4.24.80]
  CYLD (100171734): ubiquitin carboxyl-terminal hydrolase CYLD [K08601; EC 3.4.19.12]
  RIPK3 (100461174): receptor-interacting serine/threonine-protein kinase 3 [K08847; EC 2.7.11.1]
  MLKL (100431964): mixed lineage kinase domain-like protein [K08849; EC 2.7.11.1]
  JUNB (112130081): transcription factor jun-B [K09028]
  CREB5 (100439720): cyclic AMP-responsive element-binding protein 5 isoform X3 [K09047]
  CREB3L2 (100127093): cyclic AMP-responsive element-binding protein 3-like protein 2 [K09048]
  CREB3L1 (100432292): cyclic AMP-responsive element-binding protein 3-like protein 1 isoform X1 [K09048]
  CREB3L4 (100436186): cyclic AMP-responsive element-binding protein 3-like protein 4 isoform X1 [K09048]
  CREB3 (100438869): cyclic AMP-responsive element-binding protein 3 [K09048]
  CREB3L3 (100441756): cyclic AMP-responsive element-binding protein 3-like protein 3 isoform X1 [K09048]
  ATF6B (100172895): cyclic AMP-dependent transcription factor ATF-6 beta [K09049]
  BCL3 (100442497): B-cell CLL/lymphoma 3 protein [K09258]
  IRF1 (100450336): interferon regulatory factor 1 [K09444]
  BAG4 (100457589): BAG family molecular chaperone regulator 4 isoform X1 [K09558]
  TRAF5 (100453867): TNF receptor-associated factor 5 isoform X2 [K09849]
  CEBPB (100444456): CCAAT/enhancer binding protein (C/EBP), beta [K10048]
  NOD2 (100440517): nucleotide-binding oligomerization domain-containing protein 2 [K10165]
  TNFAIP3 (100459145): tumor necrosis factor alpha-induced protein 3 [K11859; EC 3.4.19.12]
  PTGS2 (100436566): prostaglandin G/H synthase 2 [K11987; EC 1.14.99.1]
  CCL5 (100435461): C-C motif chemokine 5 [K12499]
  CXCL10 (100452681): C-X-C motif chemokine 10 [K12671]
  TAB3 (100448892): TAK1-binding protein 3 [K12793]
  CCL2 (100172740): C-C motif chemokine 2 precursor [K14624]
  CCL20 (100445790): C-C motif chemokine 20 isoform X1 [K14625]
  PGAM5 (100456641): serine/threonine-protein phosphatase PGAM5, mitochondrial isoform X1 [K15637; EC 3.1.3.16]
  BIRC3 (100457249): baculoviral IAP repeat-containing protein 3 [K16060]
  BIRC2 (100457858): baculoviral IAP repeat-containing protein 2 isoform X2 [K16060]
  EDN1 (100457204): endothelin-1 [K16366]
  RPS6KA4 (100459307): ribosomal protein S6 kinase alpha-4 isoform X1 [K16510; EC 2.7.11.1]
  DNM1L (100458461): dynamin-1-like protein isoform X1 [K17065; EC 3.6.5.5]
  DAB2IP (100431409): disabled homolog 2-interacting protein [K19901]
  FRMD8 (100432659): FERM domain-containing protein 8 [K23972]
